Organism: Modestobacter caceresii. Proteins placed by automatic annotation (unreviewed entries).

Sub-pathway: (R)-pantoate from 3-methyl-2-oxobutanoate
Step 1 of 2: 3-methyl-2-oxobutanoate hydroxymethyltransferase (EC 2.1.2.11). Genes: panB (IN07_07710, A0A098YBY8)
  (6R)-5,10-methylene-5,6,7,8-tetrahydrofolate + 3-methyl-2-oxobutanoate + H2O = 2-dehydropantoate + (6S)-5,6,7,8-tetrahydrofolate [RHEA:11824]

Sub-pathway: beta-alanine from L-aspartate
Step 1 of 1: aspartate 1-decarboxylase (EC 4.1.1.11). Genes: panD (IN07_06960, A0A098YAN5)
  L-aspartate + H(+) = beta-alanine + CO2 [RHEA:19497]

Sub-pathway: (R)-pantothenate from (R)-pantoate and beta-alanine
Step 1 of 1: pantoate--beta-alanine ligase (AMP-forming) (EC 6.3.2.1). Genes: panC (IN07_06955, A0A098YAD8)
  (R)-pantoate + beta-alanine + ATP = (R)-pantothenate + AMP + diphosphate + H(+) [RHEA:10912]

Pathway: (R)-pantothenate biosynthesis (cofactor biosynthesis) in Modestobacter caceresii.
